Organism: Nestor notabilis. Proteins placed by automatic annotation (unreviewed entries).

Sub-pathway: NAD(+) from deamido-NAD(+) (L-Gln route)
Step 1 of 1: NAD(+) synthase (glutamine-hydrolyzing) (EC 6.3.5.1). Genes: N333_02450 (A0A091RX42)
  deamido-NAD(+) + L-glutamine + ATP + H2O = L-glutamate + AMP + diphosphate + NAD(+) + H(+) [RHEA:24384]

Sub-pathway: nicotinamide D-ribonucleotide from 5-phospho-alpha-D-ribose 1-diphosphate and nicotinamide
Step 1 of 1: nicotinamide phosphoribosyltransferase (EC 2.4.2.12). Genes: N333_12397 (A0A091RTL3)
  beta-nicotinamide D-ribonucleotide + diphosphate = 5-phospho-alpha-D-ribose 1-diphosphate + nicotinamide + H(+) [RHEA:16149]

Sub-pathway: nicotinate D-ribonucleotide from nicotinate
Step 1 of 1: nicotinate phosphoribosyltransferase (EC 6.3.4.21). Genes: N333_01712 (A0A091RV13)
  5-phospho-alpha-D-ribose 1-diphosphate + nicotinate + ATP + H2O = nicotinate beta-D-ribonucleotide + ADP + phosphate + diphosphate [RHEA:36163]

Pathway: NAD(+) biosynthesis (cofactor biosynthesis) in Nestor notabilis.
